Pyridoxine 5'-phosphate biosynthesis in Microlunatus phosphovorus NM-1

Class: Cofactor biosynthesis. Proteins placed by automatic annotation (unreviewed entries).

Sub-pathway: pyridoxine 5'-phosphate from D-erythrose 4-phosphate
Step 3 of 5: phosphoserine transaminase (EC 2.6.1.52). Genes: serC (MLP_46140, F5XE80)
  4-(phosphooxy)-L-threonine + 2-oxoglutarate = (R)-3-hydroxy-2-oxo-4-phosphooxybutanoate + L-glutamate [RHEA:16573]
  O-phospho-L-serine + 2-oxoglutarate = 3-phosphooxypyruvate + L-glutamate [RHEA:14329]
